Alpha-ribazole biosynthesis in Mycobacterium heckeshornense

Class: Nucleoside biosynthesis. Proteins placed by automatic annotation (unreviewed entries).

Sub-pathway: alpha-ribazole from 5,6-dimethylbenzimidazole
Step 1 of 2: nicotinate-nucleotide--dimethylbenzimidazole phosphoribosyltransferase (EC 2.4.2.21). Genes: cobT (MHEC_20050, A0A2G8B126)
  5,6-dimethylbenzimidazole + nicotinate beta-D-ribonucleotide = alpha-ribazole 5'-phosphate + nicotinate + H(+) [RHEA:11196]
